A KEGG organism pathway
Organism: Streptococcus gallolyticus UCN34 (Prokaryotes > Bacteria > Bacilli > Streptococcus)
Derived from the reference map by orthology, which does not show that the pathway is active here.

## Reactions
* 1-Acyl-sn-glycerol 3-phosphate => Phosphatidate. Phosphatidate + CoA <=> 1-Acyl-sn-glycerol 3-phosphate + Acyl-CoA (R02241, EC 2.3.1.51). Catalysed by 1-acyl-sn-glycerol-3-phosphate acyltransferase: GALLO_0658.
* Acyl phosphate + sn-Glycerol 3-phosphate => 1-Acyl-sn-glycerol 3-phosphate. Acyl phosphate + sn-Glycerol 3-phosphate <=> 1-Acyl-sn-glycerol 3-phosphate + Orthophosphate (R12241, EC 2.3.1.275). Catalysed by acyl phosphate:glycerol-3-phosphate acyltransferase: GALLO_0975.
* 1,2-Diacyl-sn-glycerol => Phosphatidate. ATP + 1,2-Diacyl-sn-glycerol <=> ADP + Phosphatidate (R02240, EC 2.7.1.107). Catalysed by diacylglycerol kinase (ATP): GALLO_0780.
* Diglucosyldiacylglycerol => Glycerophosphoglycoglycerolipid. Phosphatidylglycerol + Diglucosyldiacylglycerol <=> 1,2-Diacyl-sn-glycerol + Glycerophosphoglycoglycerolipid (R05081, EC 2.7.8.20). Catalysed by lipoteichoic acid synthase: GALLO_1358.
* Digalactosyl-diacylglycerol => 1,2-Diacyl-3-beta-D-galactosyl-sn-glycerol. Digalactosyl-diacylglycerol + H2O <=> 1,2-Diacyl-3-beta-D-galactosyl-sn-glycerol + D-Galactose (R04470, EC 3.2.1.22). Catalysed by alpha-galactosidase: GALLO_0167, GALLO_0191.
* 1,2-Diacyl-sn-glycerol => 1,2-Diacyl-3-alpha-D-glucosyl-sn-glycerol. UDP-glucose + 1,2-Diacyl-sn-glycerol <=> UDP + 1,2-Diacyl-3-alpha-D-glucosyl-sn-glycerol (R10850, EC 2.4.1.337). Catalysed by 1,2-diacylglycerol 3-alpha-glucosyltransferase: GALLO_1580.
* 1,2-Diacyl-3-alpha-D-glucosyl-sn-glycerol => alpha-Kojibiosyldiacylglycerol. UDP-glucose + 1,2-Diacyl-3-alpha-D-glucosyl-sn-glycerol <=> UDP + alpha-Kojibiosyldiacylglycerol (R05164, EC 2.4.1.208). Catalysed by 1,2-diacylglycerol-3-alpha-glucose alpha-1,2-glucosyltransferase: GALLO_1581.
* alpha-Kojibiosyldiacylglycerol => Glycerophosphoglycoglycerolipid. Phosphatidylglycerol + alpha-Kojibiosyldiacylglycerol <=> 1,2-Diacyl-sn-glycerol + Glycerophosphoglycoglycerolipid (R10849, EC 2.7.8.20). Catalysed by lipoteichoic acid synthase: GALLO_1358.
* D-Glycerate => 2-Phospho-D-glycerate. D-Glycerate + ATP <=> 2-Phospho-D-glycerate + ADP (R08572, EC 2.7.1.165). Catalysed by glycerate 2-kinase: glxK (GALLO_1460).
* Acyl-[acyl-carrier protein] => Acyl phosphate. Acyl-[acyl-carrier protein] + Orthophosphate <=> Acyl phosphate + Acyl-carrier protein (R12240, EC 2.3.1.274). Catalysed by phosphate acyltransferase: plsX (GALLO_0023).

This pathway is Glycerolipid metabolism - Streptococcus gallolyticus UCN34.
KEGG pathway sga00561
Class: Metabolism > Lipid metabolism
